# Biotin Metabolism (SMP0631490)

Organism: Pseudomonas aeruginosa
Category: Metabolite Pathway / Metabolic
Propagated by homology from SMP0000785

## Description
Biotin (vitamin H or vitamin B7) is the essential cofactor of biotin-dependent carboxylases, such as pyruvate carboxylase and acetyl-CoA carboxylase. In E. coli and many organisms, pimelate thioester is derived from malonyl-ACP. The pathway starts with a malonyl-[acp] interacting with S-adenosylmethionine through a biotin synthesis protein BioC resulting in an S-adenosylhomocysteine and a malonyl-[acp] methyl ester. The latter compound is then involved in the synthesis of a 3-ketoglutaryl-[acp] methyl ester through a 3-oxoacyl-[acyl-carrier-protein] synthase. The compound 3-ketoglutaryl-[acp] methyl ester is reduced by a NADPH-mediated 3-oxoacyl-[acyl-carrier-protein] reductase resulting in a 3R-hydroxyglutaryl-[acp] methyl ester. It is then dehydrated through a (3R)-hydroxymyristoyl-[acp] dehydratase producing an enoylglutaryl-[acp] methyl ester. enoylglutaryl-[acp] methyl ester is then reduced through an NADPH mediated enoyl-acp-reductase [NADH] resulting in a glutaryl-[acp] methyl ester. Continuing, glutaryl-[acp] methyl ester interacts with a malonyl-[acp] through a 3-oxoacyl-[acp] synthase 2 resulting in a 3-ketopimeloyl [acp] methyl ester then is further reduced through an NADPH 3-oxoacyl [acp] reductase producing a 3-hydroxypimeloyl-[acp] methyl ester and then dehydrated by (3R)-hydroxymyristoyl-[acp] dehydratase to produce an enoylpimeloyl-[acp] methyl ester. The product is then reduced by an NADPH-dependent enoyl-[acp]reductase resulting in a pimeloyl-[acp] methyl ester. Reacting with water through a carboxylesterase, pimeloyl-[acp] methyl ester is converted into a pimeloyl-[acp] and a methanol. The pimeloyl-acp reacts with L-alanine through an 8-amino-7-oxononanoate synthase resulting in 8-amino-7-oxononanoate which in turn reacts with S-adenosylmethionine through a 7,8-diaminonanoate transaminase resulting in an S-adenosyl-4-methylthio-2-oxobutanoate and 7,8-diaminononanoate. The latter compound is then dephosphorylated through a dethiobiotin synthetase resulting in a dethiobiotin. This compound interacts with a sulfurated[sulfur carrier), a hydrogen ion, and an S-adenosylmethionine through a biotin synthase to produce biotin and releasing L-methionine and a 5-deoxyadenosine. Finally, biotin is then metabolized by a bifunctional protein resulting in pyrophosphate and biotinyl-5-AMP which in turn reacts with the same protein (bifunctional protein birA resulting in a biotin carboxyl carrying protein. This product then enters fatty acid biosynthesis.

## Reactions among these elements
1. 3-Ketopimeloyl-[acp] methyl ester + NADPH + Hydrogen Ion => NADP + 3-Hydroxypimeloyl-[acp] methyl ester ; catalysed by 3-oxoacyl-[acyl-carrier-protein] reductase
2. 3-Ketoglutaryl-[acp] methyl ester  + NADPH + Hydrogen Ion => NADP + a 3R-hydroxyglutaryl-[acp] methyl ester; catalysed by 3-oxoacyl-[acyl-carrier-protein] reductase
3. a pimeloyl-[acp] + L-Alanine => Carbon dioxide + a holo-[acyl-carrier protein] + 8-amino-7-oxononanoic acid; catalysed by 8-amino-7-oxononanoate synthase
4. Dethiobiotin + 2 S-Adenosylmethionine + 2 Hydrogen Ion + a sulfurated [sulfur carrier] => Biotin + 2 L-Methionine + 2 5'-Deoxyadenosine; catalysed by biotin synthase

## Proteins
3-hydroxyacyl-[acyl-carrier-protein] dehydratase FabZ (fabZ, Q9HXY7); Biotin synthase (bioB, Q9I618); Bifunctional ligase/repressor BirA; Malonyl-[acyl-carrier protein] O-methyltransferase; 3-oxoacyl-[acyl-carrier-protein] synthase 2; 3-oxoacyl-[acyl-carrier-protein] reductase; Enoyl-[acyl-carrier-protein] reductase [NADH]; 8-amino-7-oxononanoate synthase; Adenosylmethionine-8-amino-7-oxononanoate aminotransferase; ATP-dependent dethiobiotin synthetase BioD

## Genes in the diagram
birA, bioC, fabF1, fabG, fabI, CSB93_1794, bioF, bioA, bioD

## Compounds and other labels in the diagram
3-Hydroxypimeloyl-[acp] methyl ester ; 3-Ketoglutaryl-[acp] methyl ester ; 3-Ketopimeloyl-[acp] methyl ester; 5'-Deoxyadenosine; 7,8-Diaminononanoate; 8-amino-7-oxononanoic acid; a 3R-hydroxyglutaryl-[acp] methyl ester; Adenosine diphosphate; Adenosine monophosphate; Adenosine triphosphate; a holo-[acyl-carrier protein]; a malonyl-[acp]; a malonyl-[acp] methyl ester; an enoylpimeloyl-[acp] methyl ester; a pimeloyl-[acp]; a pimeloyl-[acp] methyl ester; Apo-[carboxylase]; a sulfurated [sulfur carrier]; Biotin; Biotin-Carboxyl Carrying Protein; Biotinyl-5'-AMP; Carbon dioxide; Dethiobiotin; diphosphate; Enoylglutaryl-[acp] methyl ester ; Fatty acid; Glutaryl-[acp] methyl ester ; Hydrogen Ion; L-Alanine; L-Methionine; Methanol; NADP; NADPH; Phosphate; Protein; S-Adenosyl-4-methylthio-2-oxobutanoate; S-Adenosylhomocysteine; S-Adenosylmethionine; Water